N-acetylneuraminate degradation in [Borrelia] finlandensis

Class: Amino-sugar metabolism. Proteins placed by automatic annotation (unreviewed entries).

Sub-pathway: D-fructose 6-phosphate from N-acetylneuraminate
Step 3 of 5: N-acylglucosamine-6-phosphate 2-epimerase (EC 5.1.3.9). Genes: nanE (BSV1_0672, A0A826GSU2)
  an N-acyl-D-glucosamine 6-phosphate = an N-acyl-D-mannosamine 6-phosphate [RHEA:23932]
Step 5 of 5: glucosamine-6-phosphate deaminase (EC 3.5.99.6). Genes: nagB (BSV1_0157, A0A826GNR2)
  alpha-D-glucosamine 6-phosphate + H2O = beta-D-fructose 6-phosphate + NH4(+) [RHEA:12172]
